Cell wall organisation > cutin and suberin
Zoysia japonica ssp. nagirizaki, MapMan bin assignment (PLAZA 5.0)

Identifier: 21.9
Parent bin: Cell wall organisation
Child terms with annotated genes: Cell wall organisation > cutin and suberin > cuticular lipid formation (25); Cell wall organisation > cutin and suberin > alkyl-hydrocinnamate biosynthesis (3); Cell wall organisation > cutin and suberin > biosynthesis regulation (5); Cell wall organisation > cutin and suberin > export (3); Cell wall organisation > cutin and suberin > cutin polyester biosynthesis (10)

Cell wall organisation > cutin and suberin > cuticular lipid formation (25):
Zjn_sc00010.1.g02770.1.sm.mkhc Zjn_sc00016.1.g06270.1.am.mkhc Zjn_sc00053.1.g00100.1.am.mkhc Zjn_sc00115.1.g00410.1.sm.mkhc Zjn_sc00022.1.g07100.1.sm.mkhc Zjn_sc00027.1.g06360.1.sm.mkhc Zjn_sc00078.1.g03130.1.sm.mk Zjn_sc00034.1.g00210.1.sm.mkhc Zjn_sc00039.1.g05030.1.sm.mk Zjn_sc00056.1.g04810.1.am.mk Zjn_sc00012.1.g06190.1.am.mk Zjn_sc00086.1.g02970.1.sm.mk Zjn_sc00014.1.g04620.1.am.mkhc Zjn_sc00078.1.g03120.1.sm.mkhc Zjn_sc00015.1.g02300.1.sm.mkhc Zjn_sc00012.1.g02120.1.sm.mkhc Zjn_sc00006.1.g04180.1.am.mk Zjn_sc00007.1.g10700.1.am.mk Zjn_sc00008.1.g03740.1.am.mk Zjn_sc00012.1.g07580.1.sm.mkhc Zjn_sc00009.1.g00290.1.am.mkhc Zjn_sc00182.1.g00210.1.am.mk Zjn_sc00018.1.g05730.1.sm.mk Zjn_sc00018.1.g07670.1.am.mk Zjn_sc00341.1.g00010.1.am.mk

Cell wall organisation > cutin and suberin > alkyl-hydrocinnamate biosynthesis (3):
- Zjn_sc00054.1.g00170.1.am.mk
- Zjn_sc00054.1.g00180.1.sm.mkhc
- Zjn_sc00130.1.g00280.1.am.mkhc

Cell wall organisation > cutin and suberin > biosynthesis regulation (5):
- Zjn_sc00017.1.g04720.1.am.mk
- Zjn_sc00020.1.g02580.1.am.mk
- Zjn_sc00045.1.g01190.1.am.mk
- Zjn_sc00069.1.g02080.1.am.mk
- Zjn_sc00008.1.g05900.1.am.mk

Cell wall organisation > cutin and suberin > export (3):
Zjn_sc00016.1.g01940.1.sm.mkhc Zjn_sc00078.1.g01560.1.am.mkhc Zjn_sc00092.1.g01120.1.am.mkhc

Cell wall organisation > cutin and suberin > cutin polyester biosynthesis (10):
Zjn_sc00102.1.g01400.1.am.mk Zjn_sc00067.1.g02270.1.am.mk Zjn_sc00078.1.g03370.1.am.mkhc Zjn_sc00017.1.g07780.1.sm.mk Zjn_sc00141.1.g00010.1.am.mk Zjn_sc00141.1.g00030.1.am.mk Zjn_sc00067.1.g02280.1.am.mk Zjn_sc00053.1.g00550.1.am.mk Zjn_sc00001.1.g00530.1.sm.mk Zjn_sc00015.1.g08120.1.sm.mk
